External stimuli response > gravity > sensing and signalling
Arabidopsis thaliana, MapMan bin assignment (MapMan store resource 532)

Identifier: 26.3.1
Parent bin: External stimuli response > gravity
Child terms with annotated genes: External stimuli response > gravity > sensing and signalling > ubiquitin protein ligase (SGR9) (1); External stimuli response > gravity > sensing and signalling > signalling protein factor (LAZY) (5); External stimuli response > gravity > sensing and signalling > regulatory protein factor (RLD) (2); External stimuli response > gravity > sensing and signalling > transcription factor (SHR) (1); External stimuli response > gravity > sensing and signalling > transcription factor (SCR) (1); External stimuli response > gravity > sensing and signalling > ubiquitin protein ligase (WAV3) (4); External stimuli response > gravity > sensing and signalling > signalling protein factor (ARG1) (3)

External stimuli response > gravity > sensing and signalling > ubiquitin protein ligase (SGR9) (1):
- SGR9 (RING/U-box superfamily protein)

External stimuli response > gravity > sensing and signalling > signalling protein factor (LAZY) (5):
AT1G17400, AT1G19115, AT1G72490, AT3G27025, AT5G14090

External stimuli response > gravity > sensing and signalling > regulatory protein factor (RLD) (2):
AT5G42140, PRAF1

External stimuli response > gravity > sensing and signalling > transcription factor (SHR) (1):
- SHR (GRAS family transcription factor)

External stimuli response > gravity > sensing and signalling > transcription factor (SCR) (1):
SCR

External stimuli response > gravity > sensing and signalling > ubiquitin protein ligase (WAV3) (4):
- WAVH2 (Zinc finger (C3HC4-type RING finger) family protein)
- WAVH1 (Zinc finger (C3HC4-type RING finger) family protein)
- AT5G49665 (Zinc finger (C3HC4-type RING finger) family protein)
- EDA40 (Zinc finger (C3HC4-type RING finger) family protein)

External stimuli response > gravity > sensing and signalling > signalling protein factor (ARG1) (3):
ARG1, ARL2, ARL1
